MapMan bin: Nutrient uptake > nitrogen assimilation > glutamate deamination
Species: Salvia bowleyana
Database: MapMan bin assignment (PLAZA 5.0)
Identifier: 25.1.5
Parent bin: Nutrient uptake > nitrogen assimilation
Child terms with annotated genes: Nutrient uptake > nitrogen assimilation > glutamate deamination > glutamate dehydrogenase (3)

Nutrient uptake > nitrogen assimilation > glutamate deamination > glutamate dehydrogenase (3):
SalBow2G0929 SalBow3G1905 SalBow6G3301
